Pathway: Ribosome biogenesis in eukaryotes - Corynebacterium rhinophilum
KEGG pathway crhn03008
Organism: Corynebacterium rhinophilum (Prokaryotes > Bacteria > Actinomycetota > Corynebacterium)
Derived from the reference map by orthology, which does not show that the pathway is active here.
Only part of this genome's gene assignments is listed here.
Class: Genetic Information Processing > Translation

Ribosomes are the cellular factories responsible for making proteins. In eukaryotes, ribosome biogenesis involves the production and correct assembly of four rRNAs and about 80 ribosomal proteins. It requires hundreds of factors not present in the mature particle. In the absence of these proteins, ribosome biogenesis is stalled and cell growth is terminated even under optimal growth conditions. The primary pre-rRNA transcript is assembled into the 90S pre-ribosome, which contains both 40S and 60S assembly factors. Within this complex, the pre-rRNA is cleaved. pre-60S ribosomes are subjected to several sequential processing steps in the nucleoplasm involving numerous assembly intermediates before it is exported to the cytoplasm and matured into the 60S ribosomal subunit. The pre-40S ribosome is matured to the small ribosomal subunit in the cytoplasm by cleavage.

## Genes
* rnc (QP973_008030): ribonuclease III [K03685; EC 3.1.26.3]
* orn (QP973_009635): oligoribonuclease [K13288; EC 3.1.-.-]
